Organism: Metschnikowia bicuspidata var. bicuspidata NRRL YB-4993. Proteins placed by automatic annotation (unreviewed entries).

Sub-pathway: L-homoserine from L-aspartate
Step 2 of 3: aspartate-semialdehyde dehydrogenase (EC 1.2.1.11). Genes: METBIDRAFT_11337 (A0A1A0HEV9)
  L-aspartate 4-semialdehyde + phosphate + NADP(+) = 4-phospho-L-aspartate + NADPH + H(+) [RHEA:24284]
Step 3 of 3: homoserine dehydrogenase (EC 1.1.1.3). Genes: METBIDRAFT_35844 (A0A1A0HIJ2)
  L-homoserine + NADP(+) = L-aspartate 4-semialdehyde + NADPH + H(+) [RHEA:15761]

Not placed at a step:
Other members. Genes: METBIDRAFT_30701 (A0A1A0HKK5)

Pathway: L-methionine biosynthesis via de novo pathway (amino-acid biosynthesis) in Metschnikowia bicuspidata var. bicuspidata NRRL YB-4993.
